Tryptophan metabolism in Schizosaccharomyces pombe
Subsystem of ecModel (Yeast-Species-GEMs, ec_Schizosaccharomyces_pombe_GEM), a genome-scale metabolic model of Schizosaccharomyces pombe. It holds 34 reactions and 13 genes.

- acetaldehyde + H2O + NADP(+) + 0.00037037 prot_P54115 → acetate + 2 H+ + NADPH in the cytoplasm. aldehyde dehydrogenase (acetaldehyde, NADP) (No1), encoded by ALD6.
- acetaldehyde [mitochondrion] + H2O [mitochondrion] + NAD [mitochondrion] + 7.7375e-06 prot_P46367 [cytoplasm] → acetate [mitochondrion] + 2 H+ [mitochondrion] + NADH [mitochondrion]. aldehyde dehydrogenase (acetylaldehyde, NAD) (No1), encoded by ALD4.
- acetaldehyde + H2O + NADP(+) → pmet_r_0175 in the mitochondrion. aldehyde dehydrogenase (acetylaldehyde, NADP) (arm), encoded by ALD5 or ALD4.
- pmet_r_0175 [mitochondrion] + 7.7375e-06 prot_O14293 [cytoplasm] → acetate [mitochondrion] + 2 H+ [mitochondrion] + NADPH [mitochondrion]. aldehyde dehydrogenase (acetylaldehyde, NADP) (No1), encoded by ALD5.
- 7.7375e-06 prot_P46367 [cytoplasm] + pmet_r_0175 [mitochondrion] → acetate [mitochondrion] + 2 H+ [mitochondrion] + NADPH [mitochondrion]. aldehyde dehydrogenase (acetylaldehyde, NADP) (No2), encoded by ALD4.
- H2O [mitochondrion] + indol-3-ylacetaldehyde [mitochondrion] + NAD [mitochondrion] + 5.2411e-06 prot_P46367 [cytoplasm] → 2 H+ [mitochondrion] + indole-3-acetate [mitochondrion] + NADH [mitochondrion]. aldehyde dehydrogenase (indole-3-acetaldehyde, NAD) (No1), encoded by ALD4.
- H2O + indol-3-ylacetaldehyde + NADP(+) + 6.1455e-05 prot_P54115 → 2 H+ + indole-3-acetate + NADPH in the cytoplasm. aldehyde dehydrogenase (indole-3-acetaldehyde, NADP) (No1), encoded by ALD6.
- H2O + indol-3-ylacetaldehyde + NADP(+) → pmet_r_0178 in the mitochondrion. aldehyde dehydrogenase (indole-3-acetaldehyde, NADP) (arm), encoded by ALD5 or ALD4.
- 2.1368e-07 prot_O14293 [cytoplasm] + pmet_r_0178 [mitochondrion] → 2 H+ [mitochondrion] + indole-3-acetate [mitochondrion] + NADPH [mitochondrion]. aldehyde dehydrogenase (indole-3-acetaldehyde, NADP) (No1), encoded by ALD5.
- 5.2411e-06 prot_P46367 [cytoplasm] + pmet_r_0178 [mitochondrion] → 2 H+ [mitochondrion] + indole-3-acetate [mitochondrion] + NADPH [mitochondrion]. aldehyde dehydrogenase (indole-3-acetaldehyde, NADP) (No2), encoded by ALD4.
- 4-aminobutanal [mitochondrion] + H2O [mitochondrion] + NAD [mitochondrion] + 5.2411e-06 prot_P46367 [cytoplasm] → gamma-aminobutyrate [mitochondrion] + 2 H+ [mitochondrion] + NADH [mitochondrion]. Aminobutyraldehyde dehydrogenase (No1), encoded by ALD4.
- 2 hydrogen peroxide [peroxisome] + 3.268e-10 prot_P55306 [cytoplasm] → 2 H2O [peroxisome] + oxygen [peroxisome]. catalase (No1), encoded by CTA1.
- 2-oxoadipic acid + L-glutamate → pmet_r_0018 in the cytoplasm. 2-aminoadipate transaminase (arm), encoded by ARO8 or BNA3.
- pmet_r_0018 + 2.3148e-07 prot_O14192 → 2-oxoglutarate + L-2-aminoadipate in the cytoplasm. 2-aminoadipate transaminase (No1), encoded by ARO8.
- 2-oxoglutarate + L-phenylalanine + 2.3148e-07 prot_O14192 → keto-phenylpyruvate + L-glutamate in the cytoplasm. phenylalanine transaminase (No1), encoded by ARO8.
- keto-phenylpyruvate + L-glutamate + 2.3148e-07 prot_O14192 → 2-oxoglutarate + L-phenylalanine in the cytoplasm. phenylalanine transaminase (reversible) (No1), encoded by ARO8.
- 2-oxoglutarate + L-tryptophan + 7.9365e-07 prot_O14192 → indole-3-pyruvate + L-glutamate in the cytoplasm. tryptophan transaminase (No1), encoded by ARO8.
- 3-(4-hydroxyphenyl)pyruvate + L-glutamate + 2.3148e-07 prot_O14192 → 2-oxoglutarate + L-tyrosine in the cytoplasm. tyrosine transaminase (No1), encoded by ARO8.
- 2-oxoglutarate + L-2-aminoadipate → pmet_r_0018_REV in the cytoplasm. 2-aminoadipate transaminase (reversible) (arm), encoded by ARO8 or BNA3.
- 9.992e-07 prot_O14192 + pmet_r_0018_REV → 2-oxoadipic acid + L-glutamate in the cytoplasm. 2-aminoadipate transaminase (reversible) (No1), encoded by ARO8.
- 4.5612e-05 prot_O14209 + pmet_r_0018_REV → 2-oxoadipic acid + L-glutamate in the cytoplasm. 2-aminoadipate transaminase (reversible) (No2), encoded by BNA3.
- 2-oxoglutarate + L-tyrosine + 5.5556e-07 prot_O14192 → 3-(4-hydroxyphenyl)pyruvate + L-glutamate in the cytoplasm. tyrosine transaminase (reversible) (No1), encoded by ARO8.
- pmet_r_0018 + 2.3148e-05 prot_O14209 → 2-oxoglutarate + L-2-aminoadipate in the cytoplasm. 2-aminoadipate transaminase (No2), encoded by BNA3.
- 2 acetyl-CoA + 3.0864e-07 prot_Q9UQW6 → acetoacetyl-CoA + coenzyme A in the cytoplasm. acetyl-CoA C-acetyltransferase (No1), encoded by ERG10.
- acetoacetyl-CoA + coenzyme A + 5.5556e-11 prot_Q9UQW6 → 2 acetyl-CoA in the cytoplasm. acetyl-CoA C-acetyltransferase (reversible) (No1), encoded by ERG10.
- 2 acetyl-CoA [mitochondrion] + 3.0864e-07 prot_Q9UQW6 [cytoplasm] → acetoacetyl-CoA [mitochondrion] + coenzyme A [mitochondrion]. acetyl-CoA C-acetyltransferase (No1), encoded by ERG10.
- acetoacetyl-CoA [mitochondrion] + coenzyme A [mitochondrion] + 5.5556e-11 prot_Q9UQW6 [cytoplasm] → 2 acetyl-CoA [mitochondrion]. acetyl-CoA C-acetyltransferase (reversible) (No1), encoded by ERG10.
- dihydrolipoamide + NAD → pmet_r_0505 in the mitochondrion. glycine-cleavage complex (lipoamide) (arm), encoded by (GCV3 and GCV1 and LPD1 and GCV2) or (KGD2 and LPD1 and KGD1).
- 3.0899e-07 prot_O00087 [cytoplasm] + 3.0899e-07 prot_O14110 [cytoplasm] + 3.0899e-07 prot_Q09785 [cytoplasm] + 3.0899e-07 prot_Q9HDV9 [cytoplasm] + pmet_r_0505 [mitochondrion] → H+ [mitochondrion] + lipoamide [mitochondrion] + NADH [mitochondrion]. glycine-cleavage complex (lipoamide) (No1), encoded by GCV3 and GCV1 and LPD1 and GCV2.
- 2-oxoglutarate [mitochondrion] + H+ [mitochondrion] + lipoamide [mitochondrion] + 4.2801e-07 prot_O00087 [cytoplasm] + 4.2801e-07 prot_O74378 [cytoplasm] + 4.2801e-07 prot_O94681 [cytoplasm] → carbon dioxide [mitochondrion] + S(8)-succinyldihydrolipoamide [mitochondrion]. oxoglutarate dehydrogenase (lipoamide) (No1), encoded by KGD2 and LPD1 and KGD1.
- coenzyme A [mitochondrion] + S(8)-succinyldihydrolipoamide [mitochondrion] + 3.0899e-07 prot_O00087 [cytoplasm] + 3.0899e-07 prot_O74378 [cytoplasm] + 3.0899e-07 prot_O94681 [cytoplasm] → dihydrolipoamide [mitochondrion] + succinyl-CoA [mitochondrion]. oxoglutarate dehydrogenase (dihydrolipoamide S-succinyltransferase) (No1), encoded by KGD2 and LPD1 and KGD1.
- 3.0899e-07 prot_O00087 [cytoplasm] + pmet_r_0505 [mitochondrion] + 3.0899e-07 prot_O74378 [cytoplasm] + 3.0899e-07 prot_O94681 [cytoplasm] → H+ [mitochondrion] + lipoamide [mitochondrion] + NADH [mitochondrion]. glycine-cleavage complex (lipoamide) (No2), encoded by KGD2 and LPD1 and KGD1.
- L-kynurenine + pyruvate + 3.215e-05 prot_O14209 → L-alanine + kynurenic acid in the cytoplasm. kynurenine aminotransferase (No1), encoded by BNA3.
- L-alanine + kynurenic acid + 4.5612e-05 prot_O14209 → L-kynurenine + pyruvate in the cytoplasm. kynurenine aminotransferase (reversible) (No1), encoded by BNA3.